AMP biosynthesis via salvage pathway in Sphingomonas ginkgonis

Class: Purine metabolism. Proteins placed by automatic annotation (unreviewed entries).

Sub-pathway: AMP from ADP
Step 1 of 1: adenylate kinase (EC 2.7.4.3). Genes: adk (HMF7854_06895, A0A3R9Z609)
  AMP + ATP = 2 ADP [RHEA:12973]

Sub-pathway: AMP from adenine
Step 1 of 1: adenine phosphoribosyltransferase (EC 2.4.2.7). Genes: apt (HMF7854_06320, A0A3R9YI76)
  AMP + diphosphate = 5-phospho-alpha-D-ribose 1-diphosphate + adenine [RHEA:16609]
